Ano4
Organism: Rattus norvegicus (translated from human by orthology)
Evidence: text mining, prediction, high-throughput screens or automatic expansion of pathway diagrams; not curated as such by hand
Identifier: A0A0G2K0I0

Text-mined or predicted regulation:
Transcription factors without a cited paper, each regulates transcription of Ano4: A0A0G2JXN7, A0A8I6AKC1, A6IHU9, A6JL80, Fosl2, Foxo1, Maff, Mafg [ReMap, DoRothEA confidence D]; A0A8I5ZMQ8, Egr1, Fos, Foxa1, Gata2, Gata3, Runx1, Tfap2c [PAZAR, DoRothEA confidence D]; Hnf4a [JASPAR, PAZAR, DoRothEA confidence C]